Glycosphingolipid biosynthesis - ganglio series - Ooceraea biroi (clonal raider ant)
KEGG pathway obo00604
Organism: Ooceraea biroi (clonal raider ant) (Eukaryotes > Animals > Insects > Hymenoptera)
Genes are placed on KEGG's reference pathway by orthology. The organism may not use every step.
Class: Metabolism > Glycan biosynthesis and metabolism

Reactions:
  GM1 => GM2. GM1 + H2O <=> GM2 + D-Galactose (R06010, EC 3.2.1.23). Catalysed by beta-galactosidase: 105275238.
  GM2 => GM3. GM2 + H2O <=> GM3 + N-Acetyl-D-galactosamine (R06004, EC 3.2.1.52). Catalysed by hexosaminidase: Hexo1 (105285380).

Other genes on the map:
  105274744: acetyl-coenzyme A transporter 1 [K03372; EC 2.3.1.-]
